MapMan bin: Vesicle trafficking > endocytic trafficking > Retromer-mediated protein recycling > regulatory factor (SNX2)
Species: Erigeron canadensis
Database: MapMan bin assignment (PLAZA 5.0)
Identifier: 22.4.2.3
Parent bin: Vesicle trafficking > endocytic trafficking > Retromer-mediated protein recycling

Genes assigned to this bin (3):
- ECA233G5795
- ECA236G4991
- ECA238G4545
